Organism: Solibacillus isronensis B3W22. Proteins placed by automatic annotation (unreviewed entries).

Sub-pathway: chorismate from D-erythrose 4-phosphate and phosphoenolpyruvate
Step 2 of 7: 3-dehydroquinate synthase (EC 4.2.3.4). Genes: aroB (B857_01249, K1L1H3)
  7-phospho-2-dehydro-3-deoxy-D-arabino-heptonate = 3-dehydroquinate + phosphate [RHEA:21968]
Step 3 of 7: 3-dehydroquinate dehydratase (EC 4.2.1.10). Genes: yqhS (B857_00382, K1L9I2)
  3-dehydroquinate = 3-dehydroshikimate + H2O [RHEA:21096]
Step 4 of 7: shikimate dehydrogenase (NADP(+)) (EC 1.1.1.25). Genes: aroE_2 (B857_02988, K1L0K7)
  shikimate + NADP(+) = 3-dehydroshikimate + NADPH + H(+) [RHEA:17737]
Step 4 of 7: shikimate dehydrogenase (NADP(+)) (EC 1.1.1.25); quinate/shikimate dehydrogenase [NAD(P)(+)] (EC 1.1.1.282); quinate/shikimate dehydrogenase (NAD(+)) (EC 1.1.1.24). Genes: aroE_1 (B857_00383, K1LSI3)
  shikimate + NADP(+) = 3-dehydroshikimate + NADPH + H(+) [RHEA:17737]
  shikimate + NAD(+) = 3-dehydroshikimate + NADH + H(+) [RHEA:17741]
  L-quinate + NAD(+) = 3-dehydroquinate + NADH + H(+) [RHEA:22364]
Step 5 of 7: shikimate kinase (EC 2.7.1.71). Genes: aroK (B857_00911, K1KVY4)
  shikimate + ATP = 3-phosphoshikimate + ADP + H(+) [RHEA:13121]
Step 6 of 7: 3-phosphoshikimate 1-carboxyvinyltransferase (EC 2.5.1.19). Genes: aroA1 (B857_01245, K1L5W0)
  3-phosphoshikimate + phosphoenolpyruvate = 5-O-(1-carboxyvinyl)-3-phosphoshikimate + phosphate [RHEA:21256]
Step 7 of 7: chorismate synthase (EC 4.2.3.5). Genes: aroF (B857_01250, K1L5W6)
  5-O-(1-carboxyvinyl)-3-phosphoshikimate = chorismate + phosphate [RHEA:21020]

Pathway: chorismate biosynthesis (metabolic intermediate biosynthesis) in Solibacillus isronensis B3W22.
